A KEGG organism pathway
Organism: Mycoplasmopsis pulmonis (Prokaryotes > Bacteria > Mycoplasmatota > Mycoplasmopsis)
Derived from the reference map by orthology, which does not show that the pathway is active here.

Reactions:
1-Acyl-sn-glycerol 3-phosphate => Phosphatidate. Phosphatidate + CoA <=> 1-Acyl-sn-glycerol 3-phosphate + Acyl-CoA (R02241, EC 2.3.1.51). Catalysed by 1-acyl-sn-glycerol-3-phosphate acyltransferase: MYPU_1140.
Glycerol => sn-Glycerol 3-phosphate. ATP + Glycerol <=> ADP + sn-Glycerol 3-phosphate (R00847, EC 2.7.1.30). Catalysed by glycerol kinase: MYPU_2210.
Acyl phosphate + sn-Glycerol 3-phosphate => 1-Acyl-sn-glycerol 3-phosphate. Acyl phosphate + sn-Glycerol 3-phosphate <=> 1-Acyl-sn-glycerol 3-phosphate + Orthophosphate (R12241, EC 2.3.1.275). Catalysed by acyl phosphate:glycerol-3-phosphate acyltransferase: MYPU_2950.
Acyl-[acyl-carrier protein] => Acyl phosphate. Acyl-[acyl-carrier protein] + Orthophosphate <=> Acyl phosphate + Acyl-carrier protein (R12240, EC 2.3.1.274). Catalysed by phosphate acyltransferase: MYPU_1620.

The pathway described above: Glycerolipid metabolism - Mycoplasmopsis pulmonis
KEGG pathway mpu00561
Class: Metabolism > Lipid metabolism
